Phospholipid metabolism in Zobellella endophytica

Class: Lipid metabolism. Proteins placed by automatic annotation (unreviewed entries).

Member: acyl phosphate:glycerol-3-phosphate acyltransferase (EC 2.3.1.275). Genes: plsY (C7H85_18220, A0A2P7QTZ6)
  an acyl phosphate + sn-glycerol 3-phosphate = a 1-acyl-sn-glycero-3-phosphate + phosphate [RHEA:34075]
Member: phosphate acyltransferase (EC 2.3.1.274). Genes: plsX (C7H85_03025, A0A2P7RC54)
  a fatty acyl-[ACP] + phosphate = an acyl phosphate + holo-[ACP] [RHEA:42292]
